Ubiquinone biosynthesis in Trichogramma brassicae

Class: Cofactor biosynthesis. Proteins placed by automatic annotation (unreviewed entries).

Member: 2-methoxy-6-polyprenyl-1,4-benzoquinol methylase (EC 2.1.1.201). Genes: coq5 (TBRA_LOCUS4948, A0A6H5ICI4)
  a 2-methoxy-6-(all-trans-polyprenyl)benzene-1,4-diol + S-adenosyl-L-methionine = a 5-methoxy-2-methyl-3-(all-trans-polyprenyl)benzene-1,4-diol + S-adenosyl-L-homocysteine + H(+) [RHEA:28286]
Member: 4-hydroxybenzoate polyprenyltransferase (EC 2.5.1.39). Genes: coq2 (TBRA_LOCUS15933, A0A6H5J4C3)
  an all-trans-polyprenyl diphosphate + 4-hydroxybenzoate = a 4-hydroxy-3-(all-trans-polyprenyl)benzoate + diphosphate [RHEA:44504]
  all-trans-decaprenyl diphosphate + 4-hydroxybenzoate = 4-hydroxy-3-(all-trans-decaprenyl)benzoate + diphosphate [RHEA:44564]
  all-trans-nonaprenyl diphosphate + 4-hydroxybenzoate = 4-hydroxy-3-(all-trans-nonaprenyl)benzoate + diphosphate [RHEA:17709]
Member: 2-methoxy-6-polyprenylphenol 4-hydroxylase (EC 1.14.15.46); 4-hydroxy-3-polyprenylbenzoate 5-hydroxylase (EC 1.14.15.45). Genes: coq6 (TBRA_LOCUS10377, A0A6H5IRX8)
  a 2-methoxy-6-(all-trans-polyprenyl)phenol + 2 reduced [2Fe-2S]-[ferredoxin] + O2 + 2 H(+) = a 2-methoxy-6-(all-trans-polyprenyl)benzene-1,4-diol + 2 oxidized [2Fe-2S]-[ferredoxin] + H2O [RHEA:81183]
  a 4-hydroxy-3-(all-trans-polyprenyl)benzoate + 2 reduced [2Fe-2S]-[ferredoxin] + O2 + 2 H(+) = a 3,4-dihydroxy-5-(all-trans-polyprenyl)benzoate + 2 oxidized [2Fe-2S]-[ferredoxin] + H2O [RHEA:81195]
